# Cell wall organisation > pectin > homogalacturonan > modification and degradation

Organism: Musa acuminata
Source: MapMan bin assignment (PLAZA 5.0)

Cell wall organisation > pectin > homogalacturonan > modification and degradation > pectin methylesterase (62):
Ma01_g07260, Ma01_g13770, Ma02_g01680, Ma02_g06020, Ma02_g20500, Ma02_g21670, Ma03_g05660, Ma03_g05670, Ma03_g05680, Ma03_g05690, Ma03_g19950, Ma03_g32650, Ma04_g20040, Ma04_g20250, Ma04_g30590, Ma04_g33470, Ma04_g40060, Ma05_g01200, Ma05_g07660, Ma05_g13530, Ma05_g23700, Ma05_g23770, Ma05_g24470, Ma05_g26410, Ma06_g12310,
Ma06_g21450, Ma06_g28140, Ma06_g28980, Ma06_g30950, Ma06_g37410, Ma07_g11280, Ma07_g12250, Ma07_g12260, Ma07_g15530, Ma07_g28300, Ma08_g10100, Ma08_g10420, Ma08_g10430, Ma08_g10440, Ma08_g10460, Ma08_g23170, Ma08_g24480, Ma08_g24500, Ma08_g24520, Ma08_g30380, Ma08_g34870, Ma09_g13670, Ma09_g13680, Ma09_g13700, Ma09_g28080,
Ma10_g02970, Ma10_g04350, Ma10_g15140, Ma11_g04760, Ma11_g05180, Ma11_g05190, Ma11_g11240, Ma11_g14380, Ma11_g14580, Ma11_g18960, Ma11_g19000, Ma11_g23740

Identifier: 21.3.1.2
Parent bin: Cell wall organisation > pectin > homogalacturonan
Child terms with annotated genes: Cell wall organisation > pectin > homogalacturonan > modification and degradation > pectin methylesterase (62)
